A KEGG organism pathway
Organism: Varanus komodoensis (Komodo dragon) (Eukaryotes > Animals > Reptiles > Squamata)
Genes are placed on KEGG's reference pathway by orthology. The organism may not use every step.

[Interactions and regulation (reference wiring, genes placed by orthology)]
* Key: -> activation, -| inhibition, => induced expression, =| repressed expression, --- binding, -+- dissociation, ..> indirect effect, -/- lost interaction, ... state change.
* 123019713 [TCN1] --- Cyanocobalamin/Methylcobalamin/Cobamide coenzyme
* ZNF143/ZNF76 --- HCFC1
* ZNF143/ZNF76 is linked to THAP11 (relation type not given)
* HCFC1 => MMACHC
* MMAB -> Cob(II)alamin (binding/association)
* Cobamide coenzyme -> MMUT
* Cobamide coenzyme --- MMAA
* MMAA --- MMUT
* CBLIF --- Cyanocobalamin/Methylcobalamin/Cobamide coenzyme
* TCN2 --- Cyanocobalamin/Methylcobalamin/Cobamide coenzyme
* TCN2 -+- Cyanocobalamin/Methylcobalamin/Cobamide coenzyme
* Hydroxocobalamin/Cyanocobalamin/Methylcobalamin -> MMACHC (binding/association)
* Cob(II)alamin --- MMADHC
* Cob(II)alamin -> MMADHC (binding/association)
* MMADHC ... Cob(II)alamin
* [Methionine synthase]-cob(II)alamin -> MTRR (binding/association)

[Genes]
* 123019713: transcobalamin-1-like isoform X1 [K25741]
* CBLIF (123018535): cobalamin binding intrinsic factor [K14615]
* TCN2 (123032811): transcobalamin-2 isoform X1 [K14619]
* LMBRD1 (123019008): lysosomal cobalamin transport escort protein LMBD1 [K14617]
* ABCD4 (123026784): lysosomal cobalamin transporter ABCD4 isoform X1 [K05678; EC 7.6.2.8]
* MMACHC (123029289): cyanocobalamin reductase / alkylcobalamin dealkylase [K14618; EC 1.16.1.6, 2.5.1.151]
* MMADHC (123027429): cobalamin trafficking protein CblD isoform X1 [K26006]
* MMAB (123028745): corrinoid adenosyltransferase [K00798; EC 2.5.1.17]
* MMAA (123023875): methylmalonic aciduria type A protein, mitochondrial isoform X1 [K07588; EC 3.6.5.-]
* MMUT (123017719): methylmalonyl-CoA mutase, mitochondrial [K01847; EC 5.4.99.2]
* MTRR (123029692): methionine synthase reductase [K00597; EC 1.16.1.8]
* MTR (123018081): methionine synthase [K00548; EC 2.1.1.13]
* ZNF143 (123021125): zinc finger protein 143 [K20828]
* ZNF76 (123030698): zinc finger protein 76 isoform X1 [K20828]
* HCFC1 (123029976): host cell factor 1 isoform X1 [K14966]
* THAP11 (123018067): THAP domain-containing protein 11 [K23211]
* PRDX1 (123029352): peroxiredoxin-1 [K13279; EC 1.11.1.24]

The pathway described above: Cobalamin transport and metabolism - Varanus komodoensis (Komodo dragon)
KEGG pathway vko04980
Class: Organismal Systems > Digestive system
